Organism: Spirodela polyrhiza
Source: MapMan bin assignment (PLAZA 5.0)

Genes assigned to this bin (3):
- Spipo1G0122300
- Spipo4G0056000
- Spipo7G0047600

MapMan bin: Protein translocation > nucleus > nucleocytoplasmic transport > RanGDP-specific nuclear import factor (NTF2)
Identifier: 23.5.1.6
Parent bin: Protein translocation > nucleus > nucleocytoplasmic transport
